Organism: Oryza sativa Japonica Group
Source: MapMan bin assignment (MapMan store resource 541)

Cyclic pyranopterin monophosphate synthase (2):
- LOC4328930 (GTP 3',8-cyclase, mitochondrial)
- LOC4352298 (GTP 3',8-cyclase, mitochondrial)

Accessory protein (1):
LOC4336051

MapMan bin: Coenzyme metabolism > molybdenum cofactor biosynthesis > precursor Z biosynthesis
Identifier: 7.1.1
Parent bin: Coenzyme metabolism > molybdenum cofactor biosynthesis
Child terms with annotated genes: Coenzyme metabolism > molybdenum cofactor biosynthesis > precursor Z biosynthesis > cyclic pyranopterin monophosphate synthase (CNX2) (2); Coenzyme metabolism > molybdenum cofactor biosynthesis > precursor Z biosynthesis > accessory protein (CNX3) (1)
